Protein modification > phosphorylation > CK protein kinase superfamily
Sorghum bicolor, MapMan bin assignment (PLAZA 5.0)

Identifier: 18.4.4
Parent bin: Protein modification > phosphorylation
Child terms with annotated genes: Protein modification > phosphorylation > CK protein kinase superfamily > protein kinase (CKL) (9); Protein modification > phosphorylation > CK protein kinase superfamily > protein kinase (MLK) (7)

Protein modification > phosphorylation > CK protein kinase superfamily > protein kinase (CKL) (9):
LOC110433550 LOC110436292 LOC8059167 LOC8066158 LOC8066565 LOC8070490 LOC8078617 LOC8080405 LOC8084684

Protein modification > phosphorylation > CK protein kinase superfamily > protein kinase (MLK) (7):
LOC8055724, LOC8081272, LOC110437676, LOC8069705, LOC110432526, LOC110433807, LOC8080525
